S-adenosyl-L-methionine biosynthesis in Brevundimonas subvibrioides ATCC 15264

Class: Amino-acid biosynthesis. Proteins placed by automatic annotation (unreviewed entries).

Other members. Genes: Bresu_0389 (D9QJV2)
